One subsystem of EMBL GEMs Hymenobacter mucosus DSM 28041, a genome-scale metabolic model of Hymenobacter mucosus DSM 28041: 4 reactions and 3 genes.
The model file names no subsystems; reactions are grouped by the subsystem or pathway that their identifiers have in BiGG, VMH, KEGG or MetaCyc, so a group may be only a fragment of its pathway.

1. 6-phospho-beta-galactosidase
   H2O + Lactose-6-phosphate -> D-Glucose + D-Galactose 6-phosphate  (cytosol)
   Genes: WP_089333423.1

2. Galactose-6-phosphate isomerase
   D-Galactose 6-phosphate <-> D-Tagatose 6-phosphate  (cytosol)

3. Galactose 1 phosphate uridylyltransferase, EC 2.7.7.64
   Alpha-D-Galactose 1-phosphate + H+ + UTP <-> Diphosphate + UDPgalactose  (cytosol)
   Genes: WP_089332610.1

4. Raffinose galactohydrolase, EC 3.2.1.22
   H2O + Raffinose -> D-Galactose + Sucrose  (cytosol)
   Genes: WP_089333646.1

Subsystem: Galactose metabolism